A KEGG organism pathway
Organism: Algoriphagus halophilus (Prokaryotes > Bacteria > Bacteroidota > Algoriphagus)
Genes are placed on KEGG's reference pathway by orthology. The organism may not use every step.
Only part of this genome's gene assignments is listed here.

## Reactions
- alpha-Aminopropiononitrile => Alanine. alpha-Aminopropiononitrile + 2 H2O <=> Alanine + Ammonia (R03542, EC 3.5.5.1). Catalysed by nitrilase: V8V91_09575.
- gamma-Amino-gamma-cyanobutanoate => Glutamate. gamma-Amino-gamma-cyanobutanoate + 2 H2O <=> Glutamate + Ammonia (R01887, EC 3.5.5.1). Catalysed by nitrilase: V8V91_09575.
- L-Asparagine => L-Aspartate. L-Asparagine + H2O <=> L-Aspartate + Ammonia (R00485, EC 3.5.1.1). Catalysed by L-asparaginase: V8V91_10735.
- Glycine <=> L-Serine. 5,10-Methylenetetrahydrofolate + Glycine + H2O <=> Tetrahydrofolate + L-Serine (R00945, EC 2.1.2.1). Catalysed by glycine hydroxymethyltransferase: glyA (V8V91_16995).

Name of this pathway: Cyanoamino acid metabolism - Algoriphagus halophilus
KEGG pathway ahap00460
Class: Metabolism > Metabolism of other amino acids
